Cytoskeleton in muscle cells - Mytilus californianus (California mussel)
KEGG pathway mcaf04820
Organism: Mytilus californianus (California mussel) (Eukaryotes > Animals > other Protostomes > Mollusks)
Derived from the reference map by orthology, which does not show that the pathway is active here.
Class: Cellular Processes > Cell motility

## Genes
  127730239: collagen alpha-1(I) chain-like [K06236]
  127730240: fibril-forming collagen alpha chain-like [K06236]
  127728272: collagen alpha-1(XI) chain-like isoform X1 [K19721]
  127735513: cartilage oligomeric matrix protein-like [K04659]
  127735298: fibrillin-2-like [K23342]
  127698635: collagen alpha-2(IV) chain-like [K06237]
  127727918: integrin beta-PS-like isoform X1 [K05719]
  127721611: talin-1-like isoform X1 [K06271]
  127705859: vinculin-like isoform X1 [K05700]
  127703869: actin-like [K05692]
  127704529: actin-like [K05692]
  127704530: actin, cytoplasmic-like [K05692]
  127704531: actin, cytoplasmic-like [K05692]
  127707993: actin, cytoplasmic-like [K05692]
  127708403: actin, cytoplasmic 1-like [K05692]
  127712410: actin, adductor muscle-like [K05692]
  127714612: actin-5-like [K05692]
  127714613: actin-5-like [K05692]
  127714614: actin-5-like [K05692]
  127714617: actin-3-like [K05692]
  127718388: actin, cytoplasmic [K05692]
  127723984: actin, clone 403-like [K05692]
  127723985: actin-like [K05692]
  127723987: actin-like [K05692]
  127723989: actin-like [K05692]
  127727100: actin-2 [K05692]
  127727101: actin-2-like isoform X1 [K05692]
  127727102: actin-2-like [K05692]
  127727103: actin-5-like [K05692]
  127729237: actin, adductor muscle [K05692]
  127734626: actin CyI, cytoplasmic-like [K05692]
  127738263: actin, cytoplasmic-like [K05692]
  127726393: beta-sarcoglycan-like [K12566]
  127714924: zeta-sarcoglycan-like [K12563]
  127702140: beta-1-syntrophin-like [K24064]
  127702473: sodium/potassium-transporting ATPase subunit alpha-like [K01539; EC 7.2.2.13]
  127728021: spectrin alpha chain-like isoform X1 [K06114]
  127698915: spectrin beta chain, non-erythrocytic 2-like [K06115]
  127738350: spectrin beta chain-like isoform X1 [K06115]
  127704724: muscle LIM protein Mlp84B-like [K09377]
  127704770: muscle LIM protein 1-like isoform X1 [K09377]
  127708637: myosin heavy chain, striated muscle-like isoform X1 [K17751]
  127708638: myosin heavy chain, striated muscle-like [K17751]
  127708640: myosin heavy chain, striated muscle-like [K17751]
  127724074: myosin heavy chain, striated muscle-like [K17751]
  127724075: myosin heavy chain, striated muscle-like [K17751]
  127708474: myosin heavy chain, non-muscle-like isoform X1 [K10352]
  127714297: actin, clone 302-like [K12314]
  127714616: uncharacterized protein LOC127714616 [K12314]
  127735548: tropomyosin isoform X1 [K10373]
  127718789: titin-like [K12567; EC 2.7.11.1]
  127709968: F-actin-capping protein subunit alpha-like [K10364]
  127720608: F-actin-capping protein subunit beta isoforms 1 and 2-like [K10365]
  127721938: tropomodulin-2-like [K10370]
  127731080: formin-like protein 3 [K23957]
  127738918: disheveled-associated activator of morphogenesis 1-A-like [K04512]
  127715815: protein diaphanous homolog 2-like isoform X1 [K05745]
  127719368: enolase-like [K01689; EC 4.2.1.11]
  127708564: ankyrin-2-like isoform X1 [K09255]
  127701458: AMP deaminase 2-like isoform X1 [K01490; EC 3.5.4.6]
  127704161: transmembrane protein 43-like [K27488]
  127698659: delta(14)-sterol reductase TM7SF2-like isoform X1 [K19532; EC 1.3.1.70]
